Organism: Thioalkalivibrio sulfidiphilus HL-EbGr7. Proteins placed by automatic annotation (unreviewed entries).

Sub-pathway: L-leucine from 3-methyl-2-oxobutanoate
Step 1 of 4: 2-isopropylmalate synthase (EC 2.3.3.13). Genes: leuA (Tgr7_2153, B8GUB3)
  3-methyl-2-oxobutanoate + acetyl-CoA + H2O = (2S)-2-isopropylmalate + CoA + H(+) [RHEA:21524]
Step 3 of 4: 3-isopropylmalate dehydrogenase (EC 1.1.1.85). Genes: leuB (Tgr7_1247, B8GQD8)
  (2R,3S)-3-isopropylmalate + NAD(+) = 4-methyl-2-oxopentanoate + CO2 + NADH [RHEA:32271]
Step 4 of 4: branched-chain-amino-acid transaminase (EC 2.6.1.42). Genes: ilvE (Tgr7_0464, B8GL44)
  L-valine + 2-oxoglutarate = 3-methyl-2-oxobutanoate + L-glutamate [RHEA:24813]
  L-leucine + 2-oxoglutarate = 4-methyl-2-oxopentanoate + L-glutamate [RHEA:18321]
  L-isoleucine + 2-oxoglutarate = (S)-3-methyl-2-oxopentanoate + L-glutamate [RHEA:24801]

Pathway: L-leucine biosynthesis (amino-acid biosynthesis) in Thioalkalivibrio sulfidiphilus HL-EbGr7.
